EMBL GEMs Fervidicola ferrireducens Y170: Murein Biosynthesis
Organism: Fervidicola ferrireducens Y170
6 reactions and 2 genes.
The model file names no subsystems; reactions are grouped by the subsystem or pathway that their identifiers have in BiGG, VMH, KEGG or MetaCyc, so a group may be only a fragment of its pathway.

reaction | equation | compartment | EC | gene rule | PMID
Murein D,D-carboxypeptidase (murein5p3p) (periplasm) | H2O + Two linked disacharide pentapeptide and tripeptide murein units (uncrosslinked, middle of chain) -> D-Alanine + Two linked disacharide tetrapeptide and tripeptide murein units (uncrosslinked, middle of chain) | periplasm | 3.4.16.4 | - | -
Murein polymerizing transglycosylase | 2 Undecaprenyl-diphospho-N-acetylmuramoyl-(N-acetylglucosamine)-L-ala-D-glu-meso-2,6-diaminopimeloyl-D-ala-D-ala [cytosol] -> 2 H+ [cytosol] + 2 Undecaprenyl diphosphate [cytosol] + Two linked disacharide pentapeptide murein units (uncrosslinked, middle of chain) [periplasm] | several | - | WP_066351075.1 | -
Murein crosslinking transpeptidase 1A:(A2pm->D-ala) (periplasm) | Two linked disacharide pentapeptide murein units (uncrosslinked, middle of chain) -> D-Alanine + Two disacharide linked murein units, pentapeptide crosslinked tetrapeptide (A2pm->D-ala) (middle of chain) | periplasm | - | WP_066353084.1 | -
Murein D,D-carboxypeptidase (murein5px4p) (periplasm) | H2O + Two disacharide linked murein units, pentapeptide crosslinked tetrapeptide (A2pm->D-ala) (middle of chain) -> D-Alanine + Two disacharide linked murein units, tetrapeptide corsslinked tetrapeptide (A2pm->D-ala) (middle of chain) | periplasm | 3.4.16.4 | - | -
Murein crosslinking transpeptidase 1B:(A2pm->A2pm) (periplasm) | Two linked disacharide pentapeptide murein units (uncrosslinked, middle of chain) -> D-Alanyl-D-alanine + Two disacharide linked murein units, pentapeptide corsslinked tripeptide (A2pm->A2pm) (middle of chain) | periplasm | - | WP_066353084.1 | -
Murein L,D-carboxypeptidase (murein5px3p) (periplasm) | H2O + Two disacharide linked murein units, pentapeptide corsslinked tripeptide (A2pm->A2pm) (middle of chain) -> D-Alanyl-D-alanine + Two disacharide linked murein units, tripeptide crosslinked tripeptide (A2pm->A2pm) (middle of chain) | periplasm | 3.4.17.13 | - | -